Organism: Skermanella stibiiresistens SB22. Proteins placed by automatic annotation (unreviewed entries).

Sub-pathway: D-glyceraldehyde 3-phosphate and glycerone phosphate from D-glucose
Step 3 of 4: 6-phosphofructokinase (EC 2.7.1.11). Genes: pfkA (N825_14905, W9GWN2)
  beta-D-fructose 6-phosphate + ATP = beta-D-fructose 1,6-bisphosphate + ADP + H(+) [RHEA:16109]
Step 4 of 4: fructose-bisphosphate aldolase (EC 4.1.2.13). Genes: N825_09440 (W9GVG9), N825_07920 (W9H373)
  beta-D-fructose 1,6-bisphosphate = D-glyceraldehyde 3-phosphate + dihydroxyacetone phosphate [RHEA:14729]

Sub-pathway: D-glyceraldehyde 3-phosphate from glycerone phosphate
Step 1 of 1: triose-phosphate isomerase (EC 5.3.1.1). Genes: tpiA (N825_20570, W9HC36)
  D-glyceraldehyde 3-phosphate = dihydroxyacetone phosphate [RHEA:18585]

Sub-pathway: pyruvate from D-glyceraldehyde 3-phosphate
Step 2 of 5: phosphoglycerate kinase (EC 2.7.2.3). Genes: pgk (N825_13260, W9H0T9)
  (2R)-3-phosphoglycerate + ATP = (2R)-3-phospho-glyceroyl phosphate + ADP [RHEA:14801]
Step 3 of 5: phosphoglycerate mutase (2,3-diphosphoglycerate-dependent) (EC 5.4.2.11); phosphoglycerate mutase (2,3-diphosphoglycerate-independent) (EC 5.4.2.12). Genes: gpmI (N825_13495, W9H1A2)
  (2R)-2-phosphoglycerate = (2R)-3-phosphoglycerate [RHEA:15901]
Step 4 of 5: phosphopyruvate hydratase (EC 4.2.1.11). Genes: eno (N825_20530, W9HC31)
  (2R)-2-phosphoglycerate = phosphoenolpyruvate + H2O [RHEA:10164]
Step 5 of 5: pyruvate kinase (EC 2.7.1.40). Genes: N825_21440 (W9GTS5), N825_15790 (W9GZH6), N825_08275 (W9H2P8)
  pyruvate + ATP = phosphoenolpyruvate + ADP + H(+) [RHEA:18157]

Pathway: glycolysis (carbohydrate degradation) in Skermanella stibiiresistens SB22.
